Molybdopterin biosynthesis in Methylomicrobium album BG8

Class: Cofactor biosynthesis. Proteins placed by automatic annotation (unreviewed entries).

Member: molybdopterin synthase (EC 2.8.1.12). Genes: Metal_0906 (H8GFX9)
  2 [molybdopterin-synthase sulfur-carrier protein]-C-terminal-Gly-aminoethanethioate + cyclic pyranopterin phosphate + H2O = molybdopterin + 2 [molybdopterin-synthase sulfur-carrier protein]-C-terminal Gly-Gly + 2 H(+) [RHEA:26333]
Member: molybdopterin molybdotransferase (EC 2.10.1.1). Genes: Metal_3147 (H8GNR5), Metal_2029 (H8GQG2)
  adenylyl-molybdopterin + molybdate = Mo-molybdopterin + AMP + H(+) [RHEA:35047]
Member: GTP 3',8-cyclase (EC 4.1.99.22). Genes: moaA (Metal_0991, H8GGL4)
  GTP + AH2 + S-adenosyl-L-methionine = (8S)-3',8-cyclo-7,8-dihydroguanosine 5'-triphosphate + 5'-deoxyadenosine + L-methionine + A + H(+) [RHEA:49576]
Member: cyclic pyranopterin monophosphate synthase (EC 4.6.1.17). Genes: moaC (Metal_0904, H8GFX7)
  (8S)-3',8-cyclo-7,8-dihydroguanosine 5'-triphosphate = cyclic pyranopterin phosphate + diphosphate [RHEA:49580]
Other members. Genes: Metal_1190 (H8GIH4)
